Pathway: Flagellar assembly - Paraburkholderia bryophila
KEGG pathway pbry02040
Organism: Paraburkholderia bryophila (Prokaryotes > Bacteria > Betaproteobacteria > Paraburkholderia)
Genes are placed on KEGG's reference pathway by orthology. The organism may not use every step.
Class: Cellular Processes > Cell motility

## Genes
* fliE (NDK50_20045): flagellar hook-basal body complex protein FliE [K02408]
* fliF (NDK50_20050): flagellar M-ring protein FliF [K02409]
* fliG (NDK50_20055): flagellar motor switch protein FliG [K02410]
* fliH (NDK50_20060): flagellar assembly protein FliH [K02411]
* fliI (NDK50_20065): flagellar protein export ATPase FliI [K02412; EC 7.4.2.8]
* fliJ (NDK50_20070): flagellar export protein FliJ [K02413]
* NDK50_20075: flagellar hook-length control protein FliK [K02414]
* fliL (NDK50_20085): flagellar basal body-associated protein FliL [K02415]
* fliM (NDK50_20090): flagellar motor switch protein FliM [K02416]
* fliN (NDK50_20095): flagellar motor switch protein FliN [K02417]
* fliO (NDK50_20100): flagellar biosynthetic protein FliO [K02418]
* fliP (NDK50_20105): flagellar type III secretion system pore protein FliP [K02419]
* fliQ (NDK50_20110): flagellar biosynthesis protein FliQ [K02420]
* fliR (NDK50_20115): flagellar biosynthetic protein FliR [K02421]
* flhA (NDK50_20220): flagellar biosynthesis protein FlhA [K02400]
* flhB (NDK50_20225): flagellar biosynthesis protein FlhB [K02401]
* flgA (NDK50_20180): flagellar basal body P-ring formation chaperone FlgA [K02386]
* flgB (NDK50_20175): flagellar basal body rod protein FlgB [K02387]
* flgC (NDK50_20170): flagellar basal body rod protein FlgC [K02388]
* NDK50_20165: flagellar hook assembly protein FlgD [K02389]
* NDK50_04160: flagellar hook-basal body complex protein [K02390]
* NDK50_20160: flagellar hook-basal body complex protein [K02390]
* flgF (NDK50_20155): flagellar basal-body rod protein FlgF [K02391]
* flgG (NDK50_20150): flagellar basal-body rod protein FlgG [K02392]
* NDK50_19145: flagellar basal body L-ring protein FlgH [K02393]
* flgH (NDK50_20145): flagellar basal body L-ring protein FlgH [K02393]
* NDK50_20140: flagellar basal body P-ring protein FlgI [K02394]
* flgJ (NDK50_20135): flagellar assembly peptidoglycan hydrolase FlgJ [K02395]
* flgK (NDK50_20125): flagellar hook-associated protein FlgK [K02396]
* flgL (NDK50_20120): flagellar hook-associated protein FlgL [K02397]
* NDK50_04165: flagellin [K02406]
* NDK50_20360: flagellin [K02406]
* fliD (NDK50_04170): flagellar filament capping protein FliD [K02407]
* fliD (NDK50_20365): flagellar filament capping protein FliD [K02407]
* fliS (NDK50_20040): flagellar export chaperone FliS [K02422]
* NDK50_20035: flagellar protein FliT [K02423]
* fliT (NDK50_20370): flagellar protein FliT [K02423]
* motA (NDK50_20290): flagellar motor stator protein MotA [K02556]
* NDK50_25640: flagellar motor protein [K02556]
* motA (NDK50_32570): flagellar motor stator protein MotA [K02556]
* motB (NDK50_20285): flagellar motor protein MotB [K02557]
* NDK50_25645: OmpA family protein [K02557]
* motB (NDK50_32575): flagellar motor protein MotB [K02557]
* flgM (NDK50_10375): flagellar biosynthesis anti-sigma factor FlgM [K02398]
* flgM (NDK50_20185): flagellar biosynthesis anti-sigma factor FlgM [K02398]
* NDK50_20190: flagellar protein FlgN [K02399]
* NDK50_07655: cystine ABC transporter substrate-binding protein [K02424]
* NDK50_13915: amino acid ABC transporter substrate-binding protein [K02424]
* rpoD (NDK50_34425): RNA polymerase sigma factor RpoD [K03086]
* rpoD (NDK50_35105): RNA polymerase sigma factor RpoD [K03086]
* flhD (NDK50_20300): flagellar transcriptional regulator FlhD [K02403]
* flhD (NDK50_25230): flagellar transcriptional regulator FlhD [K02403]
* flhD (NDK50_31690): flagellar transcriptional regulator FlhD [K02403]
* flhC (NDK50_20295): flagellar transcriptional regulator FlhC [K02402]
* flhC (NDK50_25225): flagellar transcriptional regulator FlhC [K02402]
* flhC (NDK50_31685): flagellar transcriptional regulator FlhC [K02402]
* NDK50_01940: RNA polymerase factor sigma-54 [K03092]
* NDK50_27790: RNA polymerase factor sigma-54 [K03092]
* NDK50_20205: RNA polymerase sigma factor FliA [K02405]
